Organism: Physcomitrium patens
Source: MapMan bin assignment (MapMan store resource 542)

Genes assigned to this bin (2):
- pp3c9_6760v3.1
- pp3c15_9140v3.1

MapMan bin: Vesicle trafficking > multi-pathway trafficking regulation > clathrin coated vesicle (CCV) machinery > AP-2 cargo adaptor complex > small subunit sigma (AP2S)
Identifier: 22.5.1.3.4
Parent bin: Vesicle trafficking > multi-pathway trafficking regulation > clathrin coated vesicle (CCV) machinery > AP-2 cargo adaptor complex
